Organism: Iamia majanohamensis DSM 19957, genome GCF_028532485.1 (Actinomycetota); 7 of 8 orthologous groups of one pathway present.

- UbiE, Ubiquinone/menaquinone biosynthesis C-methylase UbiE/MenG (COG2226): PO878_RS00450 (WP_272736712.1, 217 aa), PO878_RS00785 (WP_272736778.1, 246 aa), PO878_RS00805 (WP_272736782.1, 252 aa), PO878_RS01925 (WP_272736997.1, 639 aa), PO878_RS01975 (WP_272737007.1, 255 aa), PO878_RS03830 (WP_272737370.1, 254 aa), PO878_RS04605 (WP_272737521.1, 279 aa), PO878_RS06295 (WP_272737854.1, 277 aa), PO878_RS07075 (WP_272738006.1, 267 aa), PO878_RS07565 (WP_272738101.1, 209 aa), PO878_RS09465 (WP_272738465.1, 288 aa), PO878_RS09760 (WP_272738524.1, 248 aa), PO878_RS10020 (WP_272738575.1, 253 aa), PO878_RS10140 (WP_272738599.1, 265 aa), PO878_RS10800 (WP_272738724.1, 258 aa), PO878_RS12855 (WP_272734911.1, 255 aa), PO878_RS13490 (WP_272735036.1, 214 aa), PO878_RS13680 (WP_272735075.1, 258 aa), PO878_RS14420 (WP_272735223.1, 406 aa), PO878_RS15235 (WP_272735382.1, 255 aa), PO878_RS16330 (WP_272735594.1, 211 aa), PO878_RS18070 (WP_272735931.1, 250 aa), PO878_RS18895 (WP_272736093.1, 241 aa), PO878_RS20855 (WP_272736469.1, 253 aa)
- CypX, Cytochrome P450 (COG2124; EC 1.14.14.46): PO878_RS00495 (WP_272736721.1, 416 aa), PO878_RS00625 (WP_272736747.1, 427 aa), PO878_RS03185 (WP_272737248.1, 381 aa), PO878_RS06865 (WP_272737964.1, 421 aa), PO878_RS12445 (WP_272734830.1, 396 aa), PO878_RS13760 (WP_272735092.1, 435 aa), PO878_RS14370 (WP_272735213.1, 437 aa), PO878_RS14530 (WP_272735244.1, 417 aa), PO878_RS14680 (WP_272735274.1, 399 aa), PO878_RS15970 (WP_272735524.1, 399 aa), PO878_RS16000 (WP_272735530.1, 457 aa), PO878_RS16010 (WP_272735532.1, 401 aa), PO878_RS16050 (WP_272735540.1, 408 aa), PO878_RS16685 (WP_272735664.1, 411 aa), PO878_RS17310 (WP_272735785.1, 423 aa), PO878_RS17385 (WP_272735800.1, 416 aa), PO878_RS17440 (WP_272735810.1, 407 aa), PO878_RS20710 (WP_272736440.1, 403 aa)
- BioF, 7-keto-8-aminopelargonate synthetase (COG0156; EC 2.3.1.47): PO878_RS02310 (WP_272737073.1, 383 aa)
- BioA, Adenosylmethionine-8-amino-7-oxononanoate aminotransferase (COG0161; EC 2.6.1.62): PO878_RS02315 (WP_272737074.1, 442 aa), PO878_RS15875 (WP_272735505.1, 448 aa)
- BioD, Dethiobiotin synthetase (COG0132; EC 6.3.3.3): PO878_RS02305 (WP_272737072.1, 217 aa)
- BioB, Biotin synthase (COG0502; EC 2.8.1.6): PO878_RS16385 (WP_272735604.1, 359 aa)
- BirA2, Biotin-protein ligase (COG0340; EC 6.3.4.15): PO878_RS07630 (WP_272738114.1, 286 aa)
Not found in this genome: BioW (COG1424)

Pathway or system: Biotin biosynthesis.
